# Carbohydrate metabolism > nucleotide sugar biosynthesis > UDP-N-acetylglucosamine biosynthesis > de novo biosynthesis > UDP-N-acetylglucosamine pyrophosphorylase

Organism: Olea europaea
Source: MapMan bin assignment (PLAZA 5.0)

Genes assigned to this bin (1):
- Oeu058944.1

Identifier: 3.13.9.1.4
Parent bin: Carbohydrate metabolism > nucleotide sugar biosynthesis > UDP-N-acetylglucosamine biosynthesis > de novo biosynthesis
